Glycolate biosynthesis in Massilia eurypsychrophila

Class: Organic acid metabolism. Proteins placed by automatic annotation (unreviewed entries).

Sub-pathway: glycolate from 2-phosphoglycolate
Step 1 of 1: phosphoglycolate phosphatase (EC 3.1.3.18). Genes: CR105_20205 (A0A2G8TAQ1), gph (CR105_01160, A0A2G8TL75)
  2-phosphoglycolate + H2O = glycolate + phosphate [RHEA:14369]
